A KEGG organism pathway
Organism: Aeromicrobium senzhongii (Prokaryotes > Bacteria > Actinomycetota > Aeromicrobium)
Projected from a reference pathway through KEGG orthologs, so not all of it need apply to this organism.

Reaction sequence 1
Step 1: Pyruvate => (S)-2-Acetolactate. (S)-2-Acetolactate + CO2 <=> 2 Pyruvate (R00226, EC 2.2.1.6). Catalysed by acetolactate synthase I/II/III large subunit: H9L21_09970; acetolactate synthase I/III small subunit: ilvN (H9L21_09965).
Step 2: (S)-2-Acetolactate <=> 3-Hydroxy-3-methyl-2-oxobutanoic acid (R05071, EC 1.1.1.86). Catalysed by ketol-acid reductoisomerase: ilvC (H9L21_09960).
Step 3: 3-Hydroxy-3-methyl-2-oxobutanoic acid <=> (R)-2,3-Dihydroxy-3-methylbutanoate. (R)-2,3-Dihydroxy-3-methylbutanoate + NADP+ <=> 3-Hydroxy-3-methyl-2-oxobutanoic acid + NADPH + H+ (R04440, EC 1.1.1.86). Catalysed by ketol-acid reductoisomerase: ilvC.
- Alternative to steps 2-3: (S)-2-Acetolactate => (R)-2,3-Dihydroxy-3-methylbutanoate. (R)-2,3-Dihydroxy-3-methylbutanoate + NADP+ <=> (S)-2-Acetolactate + NADPH + H+ (R04439, EC 1.1.1.86). Catalysed by ketol-acid reductoisomerase: ilvC.
Step 4: (R)-2,3-Dihydroxy-3-methylbutanoate => 3-Methyl-2-oxobutanoic acid. (R)-2,3-Dihydroxy-3-methylbutanoate <=> 3-Methyl-2-oxobutanoic acid + H2O (R04441, EC 4.2.1.9). Catalysed by dihydroxy-acid dehydratase: ilvD (H9L21_09990).
Step 5: 3-Methyl-2-oxobutanoic acid => L-Valine. L-Valine + 2-Oxoglutarate <=> 3-Methyl-2-oxobutanoic acid + L-Glutamate (R01214, EC 2.6.1.42). Catalysed by branched-chain amino acid aminotransferase: H9L21_06585, H9L21_09920.
Step 6: New starting compound: 2-Oxobutanoate => (S)-2-Aceto-2-hydroxybutanoate. Pyruvate + 2-Oxobutanoate <=> (S)-2-Aceto-2-hydroxybutanoate + CO2 (R08648, EC 2.2.1.6). Catalysed by acetolactate synthase I/II/III large subunit: H9L21_09970; acetolactate synthase I/III small subunit: ilvN.
Step 7: (S)-2-Aceto-2-hydroxybutanoate <=> (R)-3-Hydroxy-3-methyl-2-oxopentanoate (R05069, EC 1.1.1.86). Catalysed by ketol-acid reductoisomerase: ilvC.
Step 8: (R)-3-Hydroxy-3-methyl-2-oxopentanoate <=> (R)-2,3-Dihydroxy-3-methylpentanoate. (R)-2,3-Dihydroxy-3-methylpentanoate + NADP+ <=> (R)-3-Hydroxy-3-methyl-2-oxopentanoate + NADPH + H+ (R05068, EC 1.1.1.86). Catalysed by ketol-acid reductoisomerase: ilvC.
Step 9: (R)-2,3-Dihydroxy-3-methylpentanoate => (S)-3-Methyl-2-oxopentanoic acid. (R)-2,3-Dihydroxy-3-methylpentanoate <=> (S)-3-Methyl-2-oxopentanoic acid + H2O (R05070, EC 4.2.1.9). Catalysed by dihydroxy-acid dehydratase: ilvD.
Step 10: (S)-3-Methyl-2-oxopentanoic acid => L-Isoleucine. L-Isoleucine + 2-Oxoglutarate <=> (S)-3-Methyl-2-oxopentanoic acid + L-Glutamate (R02199, EC 2.6.1.42). Catalysed by branched-chain amino acid aminotransferase: H9L21_06585, H9L21_09920.

Reaction sequence 2
Step 1: 3-Methyl-2-oxobutanoic acid + Acetyl-CoA => alpha-Isopropylmalate. alpha-Isopropylmalate + CoA <=> Acetyl-CoA + 3-Methyl-2-oxobutanoic acid + H2O (R01213, EC 2.3.3.13). Catalysed by 2-isopropylmalate synthase: leuA (H9L21_05050), H9L21_07225.
Step 2: alpha-Isopropylmalate <=> (2R,3S)-3-Isopropylmalate. alpha-Isopropylmalate <=> 2-Isopropylmaleate + H2O (R03968, EC 4.2.1.33). Catalysed by 3-isopropylmalate/(R)-2-methylmalate dehydratase large subunit: leuC (H9L21_05215); 3-isopropylmalate/(R)-2-methylmalate dehydratase small subunit: leuD (H9L21_05220). Then: (2R,3S)-3-Isopropylmalate <=> 2-Isopropylmaleate + H2O (R04001, EC 4.2.1.33). Catalysed by 3-isopropylmalate/(R)-2-methylmalate dehydratase large subunit: leuC; 3-isopropylmalate/(R)-2-methylmalate dehydratase small subunit: leuD.
Step 3: (2R,3S)-3-Isopropylmalate => 4-Methyl-2-oxopentanoate. (2R,3S)-3-Isopropylmalate + NAD+ <=> (2S)-2-Isopropyl-3-oxosuccinate + NADH + H+ (R04426, EC 1.1.1.85). Catalysed by 3-isopropylmalate dehydrogenase: H9L21_09925. Then: 4-Methyl-2-oxopentanoate + CO2 <=> (2S)-2-Isopropyl-3-oxosuccinate (R01652). Non-enzymatic.

Reaction sequence 3 (genes listed for only part of it)
Step 1: Pyruvate => (R)-2-Methylmalate. Reaction R07399. No gene is listed for this step.
Step 2: (R)-2-Methylmalate => 2-Methylmaleate. (R)-2-Methylmalate <=> 2-Methylmaleate + H2O (R03896, EC 4.2.1.35). Catalysed by 3-isopropylmalate/(R)-2-methylmalate dehydratase large subunit: leuC; 3-isopropylmalate/(R)-2-methylmalate dehydratase small subunit: leuD.
Step 3: 2-Methylmaleate => D-erythro-3-Methylmalate. 2-Methylmaleate + H2O <=> D-erythro-3-Methylmalate (R03898, EC 4.2.1.35). Catalysed by 3-isopropylmalate/(R)-2-methylmalate dehydratase large subunit: leuC; 3-isopropylmalate/(R)-2-methylmalate dehydratase small subunit: leuD.
Step 4: D-erythro-3-Methylmalate => 2-Oxobutanoate. 2-Oxobutanoate + CO2 + NADH + H+ <=> D-erythro-3-Methylmalate + NAD+ (R00994, EC 1.1.1.85). Catalysed by 3-isopropylmalate dehydrogenase: H9L21_09925.

Further reactions
- L-Threonine => 2-Oxobutanoate. L-Threonine <=> 2-Oxobutanoate + Ammonia (R00996, EC 4.3.1.19). Catalysed by threonine dehydratase: H9L21_03475.
- 3-Methyl-2-oxobutanoic acid <=> L-Valine. L-Valine + Pyruvate <=> 3-Methyl-2-oxobutanoic acid + L-Alanine (R01215, EC 2.6.1.66). Catalysed by alanine-synthesizing transaminase: H9L21_06080.
- L-Leucine <=> 4-Methyl-2-oxopentanoate. L-Leucine + 2-Oxoglutarate <=> 4-Methyl-2-oxopentanoate + L-Glutamate (R01090, EC 2.6.1.42). Catalysed by branched-chain amino acid aminotransferase: H9L21_06585, H9L21_09920.

Name of this pathway: Valine, leucine and isoleucine biosynthesis - Aeromicrobium senzhongii
KEGG pathway asez00290
Class: Metabolism > Amino acid metabolism

Modules complete in this genome
- Valine/isoleucine biosynthesis, pyruvate => valine / 2-oxobutanoate => isoleucine (M00019)
- Isoleucine biosynthesis, threonine => 2-oxobutanoate => isoleucine (M00570)
- Leucine biosynthesis, 2-oxoisovalerate => 2-oxoisocaproate (M00432)
